Mycolic acid biosynthesis in Luteococcus japonicus LSP_Lj1

Class: Lipid metabolism. Proteins placed by automatic annotation (unreviewed entries).

Member: enoyl-[acyl-carrier-protein] reductase (NADH) (EC 1.3.1.9). Genes: FM114_12140 (A0A1R4K8A6)
  a 2,3-saturated acyl-[ACP] + NAD(+) = a (2E)-enoyl-[ACP] + NADH + H(+) [RHEA:10240]
